Pathway: Mannose type O-glycan biosynthesis - Rathayibacter rathayi
KEGG pathway rry00515
Organism: Rathayibacter rathayi (Prokaryotes > Bacteria > Actinomycetota > Rathayibacter)
Genes are placed on KEGG's reference pathway by orthology. The organism may not use every step.
Class: Metabolism > Glycan biosynthesis and metabolism

Biosynthesis of mammalian O-mannosyl glycans is initiated by the transfer of mannose from mannose-P-Dol to serine or threonine residue, followed by extensions with N-acetylglucosamine (GlcNAc) and galactose (Gal) to generate core M1, M2 and M3 glycans. Core M1 and M2 glycans can then be further attached by fucose residues, sialic acid terminals and sulfatded glucuroinc acid terminals. Core M3 glycan is involved in the synthesis of alpha-dystroglycan, a heavily glycosylated protein found in muscle and brain tissues. Core M3 glycan contains a tandem repeat of ribitol 5-phosphate (Rbo5P) and -alpha3-GlcA-beta3-Xyl- repeating structures. Defects of genes encoding core glycans and modified core M3 glycans are associated with various congenital diseases, such as muscular dystrophies caused by reduced O-mannosylation of alpha-dystroglycan in skeletal muscles.

Reactions
  Dolichyl phosphate D-mannose + [Protein]-L-serine => (Man)1 (Ser/Thr)1. Dolichyl phosphate D-mannose + [Protein]-L-serine <=> Dolichyl phosphate + G13027 (R07620, EC 2.4.1.109). Catalysed by dolichyl-phosphate-mannose-protein mannosyltransferase: C1O28_09490.
